# Endocytosis - Pandoraea sputorum
KEGG pathway pspu04144
Organism: Pandoraea sputorum (Prokaryotes > Bacteria > Betaproteobacteria > Pandoraea)
Projected from a reference pathway through KEGG orthologs, so not all of it need apply to this organism.
Only part of this genome's gene assignments is listed here.
Class: Cellular Processes > Transport and catabolism

Endocytosis is a mechanism for cells to remove ligands, nutrients, and plasma membrane (PM) proteins, and lipids from the cell surface, bringing them into the cell interior. Transmembrane proteins entering through clathrin-dependent endocytosis (CDE) have sequences in their cytoplasmic domains that bind to the APs (adaptor-related protein complexes) and enable their rapid removal from the PM. In addition to APs and clathrin, there are numerous accessory proteins including dynamin. Depending on the various proteins that enter the endosome membrane, these cargoes are sorted to distinct destinations. Some cargoes, such as nutrient receptors, are recycled back to the PM. Ubiquitylated membrane proteins, such as activated growth-factor receptors, are sorted into intraluminal vesicles and eventually end up in the lysosome lumen via multivesicular endosomes (MVEs). There are distinct mechanisms of clathrin-independent endocytosis (CIE) depending upon the cargo and the cell type.

Genes
  NA29_15260: phospholipase D1/2 [K01115; EC 3.1.4.4]
